Diglucosyl-diacylglycerol biosynthesis in Metabacillus harenarius

Class: Glycolipid metabolism. Proteins placed by automatic annotation (unreviewed entries).

Member: diglucosyl diacylglycerol synthase (1,6-linking) (EC 2.4.1.315). Genes: ugtP (A9C19_07935, A0A1L3MQW0)
  a 1,2-diacyl-sn-glycerol + UDP-alpha-D-glucose = a 1,2-diacyl-3-O-(beta-D-glucopyranosyl)-sn-glycerol + UDP + H(+) [RHEA:17285]
  a 1,2-diacyl-3-O-(beta-D-glucopyranosyl)-sn-glycerol + UDP-alpha-D-glucose = a 1,2-diacyl-3-O-(beta-D-Glc-(1->6)-beta-D-Glc)-sn-glycerol + UDP + H(+) [RHEA:39031]
  a 1,2-diacyl-3-O-(beta-D-Glc-(1->6)-beta-D-Glc)-sn-glycerol + UDP-alpha-D-glucose = a 1,2-diacyl-3-O-(beta-D-Glc-(1->6)-beta-D-Glc-(1->6)-beta-D-Glc)-sn-glycerol + UDP + H(+) [RHEA:39027]
